Organism: Ralstonia pseudosolanacearum GMI1000, genome GCF_000009125.1 (Betaproteobacteria); 7 of 12 orthologous groups of one pathway present.

- ribA, GTP cyclohydrolase II (COG0807; EC 3.5.4.25): RS_RS03590 (WP_011000668.1, 376 aa)
  GTP + 4 H2O = 2,5-diamino-6-hydroxy-4-(5-phosphoribosylamino)-pyrimidine + formate + 2 phosphate + 3 H(+)
- RibD1, Diaminohydroxyphosphoribosylaminopyrimidine deaminase (COG0117; EC 3.5.4.26): RS_RS03600 (WP_011000670.1, 370 aa)
  2,5-diamino-6-hydroxy-4-(5-phosphoribosylamino)-pyrimidine + H2O + H(+) = 5-amino-6-(5-phospho-D-ribosylamino)uracil + NH4(+)
- RibD2, 5-amino-6-(5-phosphoribosylamino)uracil reductase (COG1985; EC 1.1.1.193): RS_RS03600 (WP_011000670.1, 370 aa)
  5-amino-6-(5-phospho-D-ribitylamino)uracil + NADP(+) = 5-amino-6-(5-phospho-D-ribosylamino)uracil + NADPH + H(+)
- RibB, 3,4-dihydroxy-2-butanone 4-phosphate synthase (COG0108; EC 4.1.99.12): RS_RS03590 (WP_011000668.1, 376 aa), RS_RS22880 (WP_043876869.1, 241 aa)
  D-ribulose 5-phosphate = (2S)-2-hydroxy-3-oxobutyl phosphate + formate + H(+)
- RibE, 6,7-dimethyl-8-ribityllumazine synthase (COG0054; EC 2.5.1.78): RS_RS03585 (WP_011000667.1, 164 aa)
  (2S)-2-hydroxy-3-oxobutyl phosphate + 5-amino-6-(D-ribitylamino)uracil = 6,7-dimethyl-8-(1-D-ribityl)lumazine + phosphate + 2 H2O + H(+)
- RibC, Riboflavin synthase (COG0307; EC 2.5.1.9): RS_RS03595 (WP_011000669.1, 217 aa)
  2 6,7-dimethyl-8-(1-D-ribityl)lumazine + H(+) = 5-amino-6-(D-ribitylamino)uracil + riboflavin
- RibF1, FAD synthase (COG0196; EC 2.7.7.2): RS_RS12335 (WP_011002374.1, 332 aa)
  FMN + ATP + H(+) = FAD + diphosphate
Not found in this genome: gch3 (COG2429), ArfB (COG1402), RibCA (COG1731), RifK (COG1339), RibL (COG0615)

Pathway or system: Riboflavin/FAD biosynthesis.
